Organism: Lotus japonicus
Source: MapMan bin assignment (PLAZA 5.0)

Genes assigned to this bin (3):
- Lj5g0009598
- Lj6g0008240
- Lj6g0010433

MapMan bin: Lipid metabolism > sphingolipid biosynthesis > sphingosine transfer protein
Identifier: 5.4.7
Parent bin: Lipid metabolism > sphingolipid biosynthesis
